D-Amino acid metabolism - Tumebacillus algifaecis
KEGG pathway tab00470
Organism: Tumebacillus algifaecis (Prokaryotes > Bacteria > Bacilli > Tumebacillus)
The steps and any description are KEGG's general ones. This genome's genes are matched to them by orthology.
Class: Metabolism > Metabolism of other amino acids

Reactions
D-Ornithine <=> 5-Amino-2-oxopentanoic acid. D-Ornithine + 2-Oxo acid <=> 5-Amino-2-oxopentanoic acid + D-Amino acid (R02459, EC 2.6.1.21). Catalysed by D-alanine transaminase: dat (CIG75_06765).
D-Arginine <=> 5-Guanidino-2-oxopentanoate. D-Arginine + 2-Oxo acid <=> 5-Guanidino-2-oxopentanoate + D-Amino acid (R02924, EC 2.6.1.21). Catalysed by D-alanine transaminase: dat.
L-Alanine <=> D-Alanine (R00401, EC 5.1.1.1). Catalysed by alanine racemase: CIG75_17945.
D-Alanine <=> Pyruvate. D-Alanine + 2-Oxoglutarate <=> Pyruvate + D-Glutamate (R01148, EC 2.6.1.21). Catalysed by D-alanine transaminase: dat.
D-Alanine => D-Alanyl-D-alanine. ATP + 2 D-Alanine <=> ADP + Orthophosphate + D-Alanyl-D-alanine (R01150, EC 6.3.2.4). Catalysed by D-alanine-D-alanine ligase: CIG75_07095.
D-Alanine <=> Pyruvate. D-Amino acid + Pyruvate <=> 2-Oxo acid + D-Alanine (R01344, EC 2.6.1.21). Catalysed by D-alanine transaminase: dat.
L-Aspartate <=> D-Aspartate (R00491, EC 5.1.1.13). Catalysed by aspartate racemase: CIG75_06520.
D-Glutamine => D-Glutamate. D-Glutamine + H2O <=> D-Glutamate + Ammonia (R01579, EC 3.5.1.2). Catalysed by phosphoribosylformylglycinamidine synthase subunit PurQ / glutaminase: CIG75_18675.
D-Glutamate => UDP-N-acetylmuramoyl-L-alanyl-D-glutamate. ATP + UDP-N-acetylmuramoyl-L-alanine + D-Glutamate <=> ADP + Orthophosphate + UDP-N-acetylmuramoyl-L-alanyl-D-glutamate (R02783, EC 6.3.2.9). Catalysed by UDP-N-acetylmuramoylalanine--D-glutamate ligase: CIG75_13495.
L-Glutamate <=> D-Glutamate (R00260, EC 5.1.1.3). Catalysed by glutamate racemase: CIG75_07795.
D-Phenylalanine <=> Phenylpyruvate. D-Phenylalanine + 2-Oxoglutarate <=> Phenylpyruvate + D-Glutamate (R01582, EC 2.6.1.21). Catalysed by D-alanine transaminase: dat.
LL-2,6-Diaminoheptanedioate <=> meso-2,6-Diaminoheptanedioate (R02735, EC 5.1.1.7). Catalysed by diaminopimelate epimerase: CIG75_12545.
D-Lysine => 6-Amino-2-oxohexanoate. D-Lysine + 2-Oxo acid <=> 6-Amino-2-oxohexanoate + D-Amino acid (R02851, EC 2.6.1.21). Catalysed by D-alanine transaminase: dat.
D-Lysine <=> (2R,5S)-2,5-Diaminohexanoate (R02852, EC 5.4.3.3). Catalysed by beta-lysine 5,6-aminomutase alpha subunit: CIG75_01555; beta-lysine 5,6-aminomutase beta subunit: CIG75_01560.
